Spermidine biosynthesis in Dongibacter bovis

Class: Amine and polyamine biosynthesis. Proteins placed by automatic annotation (unreviewed entries).

Sub-pathway: spermidine from putrescine
Step 1 of 1: spermidine synthase (EC 2.5.1.16). Genes: speE (HF878_09140, A0A848BB35)
  S-adenosyl 3-(methylsulfanyl)propylamine + putrescine = S-methyl-5'-thioadenosine + spermidine + H(+) [RHEA:12721]
